7-cyano-7-deazaguanine biosynthesis in Paracidovorax cattleyae

Class: Purine metabolism. Proteins placed by automatic annotation (unreviewed entries).

Member: 6-carboxytetrahydropterin synthase (EC 4.1.2.50). Genes: SAMN04489708_11426 (A0A1H0T552)
  7,8-dihydroneopterin 3'-triphosphate + H2O = 6-carboxy-5,6,7,8-tetrahydropterin + triphosphate + acetaldehyde + 2 H(+) [RHEA:27966]
Member: 7-carboxy-7-deazaguanine synthase (EC 4.3.99.3). Genes: queE (SAMN04489708_11425, A0A1H0T5P1)
  6-carboxy-5,6,7,8-tetrahydropterin + H(+) = 7-carboxy-7-carbaguanine + NH4(+) [RHEA:27974]
Member: 7-cyano-7-deazaguanine synthase (EC 6.3.4.20). Genes: queC (SAMN04489708_12618, A0A1H0VI85)
  7-carboxy-7-carbaguanine + NH4(+) + 2 ATP = 7-cyano-7-carbaguanine + 2 AMP + 2 diphosphate + 2 H(+) [RHEA:27982]
